# Phagosome - Apis florea (little honeybee)
KEGG pathway aflr04145
Organism: Apis florea (little honeybee) (Eukaryotes > Animals > Insects > Hymenoptera)
Genes are placed on KEGG's reference pathway by orthology. The organism may not use every step.
Class: Cellular Processes > Transport and catabolism

Interactions and regulation (reference wiring, genes placed by orthology)
  Key: -> activation, -| inhibition, => induced expression, =| repressed expression, --- binding, -+- dissociation, ..> indirect effect, -/- lost interaction, ... state change.
  Rab5 --- Pi3K59F
  the complex of Dhc64C group (Dhc64C, btv, sw, Dlic) + Rab7 --- the complex of 100864365 [TUBA] group (100864365 [TUBA], 100864610 [TUBA], 100867005 [TUBA], 100867486 [TUBA], 100868041 [TUBA], 100871971 [TUBA]) + LOC100870583 group (LOC100870583, LOC100870644, LOC100870768, LOC100871011, LOC116414309)
  100864365 [TUBA] group --- LOC100870583 group

Genes
  Pi3K59F (100871103): LOW QUALITY PROTEIN: phosphatidylinositol 3-kinase catalytic subunit type 3 [K00914; EC 2.7.1.137]
  fab1 (100872408): LOW QUALITY PROTEIN: putative 1-phosphatidylinositol 3-phosphate 5-kinase [K00921; EC 2.7.1.150]
  Pi3K92E (100865110): LOW QUALITY PROTEIN: phosphatidylinositol 4,5-bisphosphate 3-kinase catalytic subunit delta isoform [K00922; EC 2.7.1.153]
  100864563: alkaline phosphatase 4 [K01077; EC 3.1.3.1]
  100867611: alkaline phosphatase [K01077; EC 3.1.3.1]
  100870080: alkaline phosphatase-like isoform X3 [K01077; EC 3.1.3.1]
  CtsL1 (100867082): cathepsin L1 [K01365; EC 3.4.22.15]
  cathD (100864550): lysosomal aspartic protease [K01379; EC 3.4.23.5]
  shi (100864222): dynamin isoform X1 [K01528; EC 3.6.5.5]
  VhaSFD (100868836): V-type H+-transporting ATPase subunit H [K02144]
  100870173: V-type proton ATPase catalytic subunit A [K02145; EC 7.1.2.2]
  VhaAC39-1 (100866373): V-type H+-transporting ATPase subunit d [K02146]
  Vha55 (100865864): V-type H+-transporting ATPase subunit B [K02147]
  Vha44 (100867977): V-type H+-transporting ATPase subunit C [K02148]
  Vha36-1 (100868742): V-type H+-transporting ATPase subunit D [K02149]
  Vha26 (100864776): V-type H+-transporting ATPase subunit E [K02150]
  Vha14-1 (100869010): V-type H+-transporting ATPase subunit F [K02151]
  Vha13 (100866994): V-type H+-transporting ATPase subunit G [K02152]
  100870098: V-type H+-transporting ATPase subunit e [K02153]
  Vha16 (100867892): V-type H+-transporting ATPase 16kDa proteolipid subunit [K02155]
  Pi3K21B (100869097): phosphatidylinositol 3-kinase regulatory subunit gamma [K02649]
  LOC100871003 (100871003): V-type H+-transporting ATPase 21kDa proteolipid subunit [K03661]
  100865627: V-type H+-transporting ATPase S1 subunit [K03662]
  DCTN1-p150 (100864000): dynactin subunit 1 isoform X2 [K04648]
  Tsp (100871491): thrombospondin 2/3/4/5 [K04659]
  100866369: actin, clone 403-like [K05692]
  100866921: actin-5C [K05692]
  100872737: actin, muscle [K05692]
  100872857: actin, clone 205 [K05692]
  mys (100865258): LOW QUALITY PROTEIN: integrin beta-PS [K05719]
  Lamp1 (100871482): lysosomal-associated membrane protein 1/2 [K06528]
  100867674: protein transport protein SEC61 subunit gamma and related proteins [K07342]
  100864365: tubulin alpha-1 chain [K07374]
  100864610: tubulin alpha-1 chain-like [K07374]
  100867005: tubulin alpha chain-like [K07374]
  100867486: tubulin alpha chain-like [K07374]
  100868041: tubulin alpha-1C chain isoform X1 [K07374]
  100871971: tubulin alpha-1 chain-like isoform X1 [K07374]
  LOC100870583 (100870583): tubulin beta chain-like [K07375]
  LOC100870644 (100870644): tubulin beta chain-like [K07375]
  LOC100870768 (100870768): tubulin beta chain [K07375]
  LOC100871011 (100871011): tubulin beta [K07375]
  LOC116414309 (116414309): tubulin beta-1 chain [K07375]
  Rab27 (100865254): Ras-related protein Rab-27A [K07885]
  Rab5 (100869671): Ras-related protein Rab-5B [K07888]
  Rab7 (100869721): Ras-related protein Rab-7A [K07897; EC 3.6.5.2]
  100869716: calnexin [K08054]
  Calr (100866527): calreticulin [K08057]
  Vps15 (100870402): LOW QUALITY PROTEIN: phosphoinositide 3-kinase regulatory subunit 4 [K08333; EC 2.7.11.1]
  Atg6 (100870997): beclin [K08334]
  Atg12 (100868478): autophagy protein 12-like isoform X2 [K08336]
  Atg7 (100870787): ubiquitin-like modifier-activating enzyme ATG7 [K08337]
  Atg5 (100867028): autophagy-related protein 5 [K08339]
  Atg8a (100863223): gamma-aminobutyric acid receptor-associated protein [K08341]
  Atg4b (100863998): LOW QUALITY PROTEIN: cysteine protease ATG4D [K08342; EC 3.4.22.-]
  Atg3 (100868174): ubiquitin-like-conjugating enzyme ATG3 [K08343]
  Syx7 (100870696): syntaxin 7 [K08488]
  Syx18 (100865581): syntaxin 18 [K08492]
  Vamp7 (100869122): vesicle-associated membrane protein 7 [K08515]
  LOC105734751 (105734751): vesicle-associated membrane protein 7 [K08515]
  Sec22 (100867461): vesicle transport protein SEC22 [K08517]
  Sec61beta (100866362): protein transport protein SEC61 subunit beta [K09481]
  100863962: cation-dependent mannose-6-phosphate receptor [K10089]
  Dhc64C (100871124): LOW QUALITY PROTEIN: dynein heavy chain, cytoplasmic [K10413]
  btv (100870724): LOW QUALITY PROTEIN: cytoplasmic dynein 2 heavy chain 1 [K10414]
  sw (100867033): cytoplasmic dynein 1 intermediate chain isoform X7 [K10415]
  Dlic (100866001): cytoplasmic dynein 1 light intermediate chain 2 isoform X1 [K10416]
  100869576: cytoplasmic dynein 2 light intermediate chain 1 isoform X1 [K10417]
  100864990: dynein light chain LC8-type [K10418]
  robl (100872472): dynein light chain roadblock-type [K10419]
  Dlc90F (100869486): dynein light chain Tctex-type 1/3 [K10420]
  DCTN2-p50 (100871721): dynactin subunit 2 [K10424]
  100872203: uncharacterized protein LOC100872203 [K10425]
  DCTN4-p62 (100871679): dynactin subunit 4 [K10426]
  100870105: dynactin subunit 5 [K10427]
  DCTN6-p27 (100868964): dynactin subunit 6 [K10428]
  100870690: microtubule-associated protein 1 light chain [K10435]
  Sec61alpha (100872646): protein transport protein SEC61 subunit alpha [K10956]
  superdeath (100869502): LOW QUALITY PROTEIN: aminopeptidase N-like [K11140; EC 3.4.11.2]
  100871494: LOW QUALITY PROTEIN: aminopeptidase N-like [K11140; EC 3.4.11.2]
  Hrs (100871979): hepatocyte growth factor-regulated tyrosine kinase substrate [K12182]
  Nos (100869691): nitric oxide synthase, salivary gland [K13240; EC 1.14.13.39]
  dsb (100870645): scavenger receptor class B, member 1 [K13885]
  100868408: LOW QUALITY PROTEIN: lysozyme-like [K13915; EC 3.2.1.17]
  100868528: lysozyme c-1-like [K13915; EC 3.2.1.17]
  Arp1 (100864847): beta-centractin [K16575]
  Arp10 (100868077): actin-related protein 10 isoform X1 [K16576]
  100866510: LOW QUALITY PROTEIN: autophagy-related protein 16 [K17890]
  Rubicon (100869703): run domain Beclin-1 interacting and cysteine-rich containing protein [K19330]
  Rabex-5 (100872488): Rab5 GDP/GTP exchange factor [K20131]
  LOC100870407 (100870407): oxysterol-binding protein-related protein 1/2 [K20174]
  Vps11 (100869151): vacuolar protein sorting-associated protein 11 [K20179]
  Vps16A (100872753): vacuolar protein sorting-associated protein 16 [K20180]
  dor (100864444): vacuolar protein sorting-associated protein 18 [K20181]
  car (100868405): vacuolar protein sorting-associated protein 33A [K20182]
  Vps39 (100869932): Vam6/Vps39-like protein vacuolar protein sorting-associated protein 39 [K20183]
  lt (100863412): vacuolar protein sorting-associated protein 41 [K20184]
  Mon1 (100869358): vacuolar fusion protein MON1 [K20195]
  Uvrag (100868026): UV radiation resistance-associated gene protein [K21249]
  Ccz1 (100871457): vacuolar fusion protein CCZ1, animal type [K27045]
  Gapvd1 (100866049): GTPase-activating protein and VPS9 domain-containing protein 1 [K27566]
